Organism: Defluviitalea raffinosedens. Proteins placed by automatic annotation (unreviewed entries).

Sub-pathway: UDP from UMP (UMPK route)
Step 1 of 1: UMP kinase (EC 2.7.4.22). Genes: pyrH (GND95_01155, A0A7C8HGA6)
  UMP + ATP = UDP + ADP [RHEA:24400]

Sub-pathway: CTP from UDP
Step 2 of 2: CTP synthase (glutamine hydrolyzing) (EC 6.3.4.2). Genes: pyrG (GND95_02915, A0A7C8HFI7)
  UTP + L-glutamine + ATP + H2O = CTP + L-glutamate + ADP + phosphate + 2 H(+) [RHEA:26426]
  UTP + NH4(+) + ATP = CTP + ADP + phosphate + 2 H(+) [RHEA:16597]
  L-glutamine + H2O = L-glutamate + NH4(+) [RHEA:15889]

Pathway: CTP biosynthesis via de novo pathway (pyrimidine metabolism) in Defluviitalea raffinosedens.
